# RNA biosynthesis > transcriptional regulation > AHL transcription factor superfamily > clade-A transcription factor (AHL)

Organism: Vaccinium macrocarpon
Source: MapMan bin assignment (PLAZA 5.0)

Genes assigned to this bin (6):
- vmacro04657
- vmacro13566
- vmacro15692
- vmacro13390
- vmacro10218
- vmacro00337

Identifier: 15.5.8.1
Parent bin: RNA biosynthesis > transcriptional regulation > AHL transcription factor superfamily
